Organism: Jaapia argillacea MUCL 33604. Proteins placed by automatic annotation (unreviewed entries).

Other members. Genes: JAAARDRAFT_131880 (A0A067PPP3)

Pathway: purine nucleoside salvage (purine metabolism) in Jaapia argillacea MUCL 33604.
